Organism: Oryza sativa Kitaake
Source: MapMan bin assignment (PLAZA 5.0)

Genes assigned to this bin (1):
- OsKitaake03g330900

MapMan bin: DNA damage response > nucleotide excision repair (NER) > multi-functional TFIIh complex > CAK kinase module > cyclin subunit
Identifier: 14.6.3.1.2
Parent bin: DNA damage response > nucleotide excision repair (NER) > multi-functional TFIIh complex > CAK kinase module
